A KEGG organism pathway
Organism: Cereibacter sphaeroides KD131 (Prokaryotes > Bacteria > Alphaproteobacteria > Cereibacter)
Projected from a reference pathway through KEGG orthologs, so not all of it need apply to this organism.

Genes
RSKD131_0034: Preprotein translocase secY subunit [K03076]
RSKD131_3101: Preprotein translocase, SecE subunit [K03073]
RSKD131_1696: Preprotein translocase SecG subunit [K03075]
RSKD131_0101: Protein-export membrane protein SecD [K03072]
RSKD131_0102: Protein-export membrane protein secF [K03074]
RSKD131_0100: Protein translocase subunit yajC [K03210]
RSKD131_2458: Inner membrane protein oxaA [K03217]
RSKD131_2565: Protein translocase subunit secA [K03070; EC 7.4.2.8]
RSKD131_2635: Protein-export protein secB [K03071]
RSKD131_2447: Signal recognition particle subunit FFH/SRP54 [K03106; EC 3.6.5.4]
RSKD131_0150: Signal recognition particle-docking protein FtsY [K03110]
RSKD131_0853: Twin-arginine translocation protein, TatA/E family subunit [K03116]
RSKD131_3280: Sec-independent translocation protein mttA/Hcf106 [K03116]
RSKD131_0854: twin-arginine translocation system protein, TatB [K03117]
RSKD131_0855: Sec-independent protein translocase, TatC subunit [K03118]
RSKD131_3074: Signal peptidase I. Serine peptidase. MEROPS family S26A [K03100; EC 3.4.21.89]
RSKD131_2497: Lipoprotein signal peptidase [K03101; EC 3.4.23.36]

Name of this pathway: Protein export - Cereibacter sphaeroides KD131
KEGG pathway rsk03060
Class: Genetic Information Processing > Folding, sorting and degradation
